Selenocysteinyl-tRNA(Sec) biosynthesis in Candidatus Micropelagius thuwalensis

Class: Aminoacyl-tRNA biosynthesis. Proteins placed by automatic annotation (unreviewed entries).

Sub-pathway: L-seryl-tRNA(Sec) from L-serine and tRNA(Sec)
Step 1 of 1: serine--tRNA ligase (EC 6.1.1.11). Genes: serS (RS24_00408, U2WD51)
  tRNA(Ser) + L-serine + ATP = L-seryl-tRNA(Ser) + AMP + diphosphate + H(+) [RHEA:12292]
  tRNA(Sec) + L-serine + ATP = L-seryl-tRNA(Sec) + AMP + diphosphate + H(+) [RHEA:42580]
